# Ergic2
Organism: Mus musculus (translated from human by orthology)
Identifier: Q9CR89
Protein name: Endoplasmic reticulum-Golgi intermediate compartment protein 2

Regulation collected from pathway and interaction resources:
1. Foxp3 (Forkhead box protein P3) regulates transcription of Ergic2 [HTRIdb; PMID 20554955]